Glycolysis in Pyrenophora seminiperda CCB06

Class: Carbohydrate degradation. Proteins placed by automatic annotation (unreviewed entries).

Sub-pathway: D-glyceraldehyde 3-phosphate and glycerone phosphate from D-glucose
Step 1 of 4: hexokinase (EC 2.7.1.1). Genes: GMOD_00008698 (A0A3M7M5Y1)
  a D-hexose + ATP = a D-hexose 6-phosphate + ADP + H(+) [RHEA:22740]
  D-fructose + ATP = D-fructose 6-phosphate + ADP + H(+) [RHEA:16125]
Step 2 of 4: glucose-6-phosphate isomerase (EC 5.3.1.9). Genes: pgi (GMOD_00008002, A0A3M7MGK5)
  alpha-D-glucose 6-phosphate = beta-D-fructose 6-phosphate [RHEA:11816]
Step 4 of 4: fructose-bisphosphate aldolase (EC 4.1.2.13). Genes: GMOD_00006173 (A0A3M7M4E7), GMOD_00006843 (A0A3M7MBD8)
  beta-D-fructose 1,6-bisphosphate = D-glyceraldehyde 3-phosphate + dihydroxyacetone phosphate [RHEA:14729]

Sub-pathway: D-glyceraldehyde 3-phosphate from glycerone phosphate
Step 1 of 1: triose-phosphate isomerase (EC 5.3.1.1). Genes: GMOD_00005954 (A0A3M7MAI6), GMOD_00007830 (A0A3M7MG42)
  D-glyceraldehyde 3-phosphate = dihydroxyacetone phosphate [RHEA:18585]

Sub-pathway: pyruvate from D-glyceraldehyde 3-phosphate
Step 1 of 5: glyceraldehyde-3-phosphate dehydrogenase (phosphorylating) (EC 1.2.1.12); glyceraldehyde-3-phosphate dehydrogenase (NAD(P)(+)) (phosphorylating) (EC 1.2.1.59). Genes: GMOD_00000967 (A0A3M7LXZ8)
  D-glyceraldehyde 3-phosphate + phosphate + NAD(+) = (2R)-3-phospho-glyceroyl phosphate + NADH + H(+) [RHEA:10300]
Step 3 of 5: phosphoglycerate mutase (2,3-diphosphoglycerate-dependent) (EC 5.4.2.11); phosphoglycerate mutase (2,3-diphosphoglycerate-independent) (EC 5.4.2.12). Genes: GMOD_00000746 (A0A3M7M832)
  (2R)-2-phosphoglycerate = (2R)-3-phosphoglycerate [RHEA:15901]
Step 5 of 5: pyruvate kinase (EC 2.7.1.40). Genes: GMOD_00009754 (A0A3M7MF16)
  pyruvate + ATP = phosphoenolpyruvate + ADP + H(+) [RHEA:18157]

Not placed at a step:
Other members. Genes: GMOD_00007604 (A0A3M7MDL9), GMOD_00004738 (A0A3M7MHU5), GMOD_00003324 (A0A3M7MID2)
